Pyrimidine metabolism - Sinorhizobium sojae
KEGG pathway esj00240
Organism: Sinorhizobium sojae (Prokaryotes > Bacteria > Alphaproteobacteria > Sinorhizobium)
Genes are placed on KEGG's reference pathway by orthology. The organism may not use every step.
Class: Metabolism > Nucleotide metabolism

Pyrimidine degradation, uracil => beta-alanine, thymine => 3-aminoisobutanoate (module M00046, complete in this genome)
1. Uracil <=> 5,6-Dihydrouracil. 5,6-Dihydrouracil + NAD+ <=> Uracil + NADH + H+ (R00977, EC 1.3.1.1). Catalysed by dihydropyrimidine dehydrogenase (NAD+) subunit PreT: SJ05684_c25490; dihydropyrimidine dehydrogenase (NAD+) subunit PreA: SJ05684_c25500.
2. 5,6-Dihydrouracil <=> 3-Ureidopropionate. 5,6-Dihydrouracil + H2O <=> 3-Ureidopropionate (R02269, EC 3.5.2.2). Catalysed by dihydropyrimidinase: SJ05684_c25540.
3. 3-Ureidopropionate => beta-Alanine. 3-Ureidopropionate + H2O <=> beta-Alanine + CO2 + Ammonia (R00905, EC 3.5.1.6). Catalysed by beta-ureidopropionase / N-carbamoyl-L-amino-acid hydrolase: SJ05684_c25530.
4. New starting compound: Thymine <=> (R)-5,6-Dihydrothymine. (R)-5,6-Dihydrothymine + NAD+ <=> Thymine + NADH + H+ (R11026, EC 1.3.1.1). Catalysed by dihydropyrimidine dehydrogenase (NAD+) subunit PreT: SJ05684_c25490; dihydropyrimidine dehydrogenase (NAD+) subunit PreA: SJ05684_c25500.
5. (R)-5,6-Dihydrothymine <=> (R)-3-Ureidoisobutyrate. (R)-5,6-Dihydrothymine + H2O <=> (R)-3-Ureidoisobutyrate (R03055, EC 3.5.2.2). Catalysed by dihydropyrimidinase: SJ05684_c25540.
6. (R)-3-Ureidoisobutyrate => (R)-3-Amino-2-methylpropanoate. (R)-3-Ureidoisobutyrate + H2O <=> (R)-3-Amino-2-methylpropanoate + CO2 + Ammonia (R04666, EC 3.5.1.6). Catalysed by beta-ureidopropionase / N-carbamoyl-L-amino-acid hydrolase: SJ05684_c25530.

Pyrimidine ribonucleotide biosynthesis, UMP => UDP/UTP,CDP/CTP (module M00052, complete in this genome)
1. UMP <=> UDP. ATP + UMP <=> ADP + UDP (R00158, EC 2.7.4.22). Catalysed by uridylate kinase: SJ05684_c13410.
2. UDP <=> UTP. ATP + UDP <=> ADP + UTP (R00156, EC 2.7.4.6). Catalysed by nucleoside-diphosphate kinase: SJ05684_c08080.
3. UTP => CTP. ATP + UTP + Ammonia <=> ADP + Orthophosphate + CTP (R00571, EC 6.3.4.2). Catalysed by CTP synthase: SJ05684_c12830. Alternatively: ATP + UTP + L-Glutamine + H2O <=> ADP + Orthophosphate + CTP + L-Glutamate (R00573, EC 6.3.4.2). Catalysed by CTP synthase: SJ05684_c12830.
4. CTP <=> CDP. ATP + CDP <=> ADP + CTP (R00570, EC 2.7.4.6). Catalysed by nucleoside-diphosphate kinase: SJ05684_c08080.

De novo pyrimidine biosynthesis, glutamine (+ PRPP) => UMP (module M00051, partly present)
1. L-Glutamine => Carbamoyl phosphate. 2 ATP + L-Glutamine + HCO3- + H2O <=> 2 ADP + Orthophosphate + L-Glutamate + Carbamoyl phosphate (R00575, EC 6.3.5.5). Catalysed by carbamoyl-phosphate synthase large subunit: SJ05684_c15580; carbamoyl-phosphate synthase small subunit: SJ05684_c23610.
2. Carbamoyl phosphate => N-Carbamoyl-L-aspartate. Carbamoyl phosphate + L-Aspartate <=> Orthophosphate + N-Carbamoyl-L-aspartate (R01397, EC 2.1.3.2). Catalysed by aspartate carbamoyltransferase catalytic subunit: SJ05684_c09700.
3. N-Carbamoyl-L-aspartate <=> (S)-Dihydroorotate. (S)-Dihydroorotate + H2O <=> N-Carbamoyl-L-aspartate (R01993, EC 3.5.2.3). Catalysed by dihydroorotase: SJ05684_c00990, SJ05684_c09690.
4. (S)-Dihydroorotate <=> Orotate. (S)-Dihydroorotate + Quinone <=> Orotate + Hydroquinone (R01868, EC 1.3.5.2). Catalysed by dihydroorotate dehydrogenase: SJ05684_c01600.
5. Orotate + 5-Phospho-alpha-D-ribose 1-diphosphate <=> Orotidine 5'-phosphate. Orotidine 5'-phosphate + Diphosphate <=> Orotate + 5-Phospho-alpha-D-ribose 1-diphosphate (R01870, EC 2.4.2.10). Catalysed by orotate phosphoribosyltransferase: SJ05684_c01000.
6. Orotidine 5'-phosphate => UMP. Orotidine 5'-phosphate <=> UMP + CO2 (R00965, EC 4.1.1.23). Catalysed by orotidine-5'-phosphate decarboxylase: SJ05684_c36700.

Pyrimidine deoxyribonucleotide biosynthesis, UDP => dTTP (module M00938, partly present)
1. UDP => dUDP. dUDP + Thioredoxin disulfide + H2O <=> Thioredoxin + UDP (R02018, EC 1.17.4.1). Catalysed by ribonucleoside-diphosphate reductase alpha chain: SJ05684_c15770.
2. dUDP <=> dUTP. ATP + dUDP <=> ADP + dUTP (R02331, EC 2.7.4.6). Catalysed by nucleoside-diphosphate kinase: SJ05684_c08080.
3. dUTP => dUMP. dUTP + H2O <=> dUMP + Diphosphate (R02100, EC 3.6.1.23). Catalysed by dUTP diphosphatase: SJ05684_c36830.
4. dUMP => dTMP. dUMP + 5,10-Methylenetetrahydrofolate <=> Dihydrofolate + dTMP (R02101, EC 2.1.1.45). Catalysed by thymidylate synthase: SJ05684_c22100.
5. dTMP => dTDP. ATP + dTMP <=> ADP + dTDP (R02094, EC 2.7.4.9). Catalysed by dTMP kinase: SJ05684_c15140.
6. dTDP <=> dTTP. ATP + dTDP <=> ADP + dTTP (R02093, EC 2.7.4.6). Catalysed by nucleoside-diphosphate kinase: SJ05684_c08080.

Deoxyribonucleotide biosynthesis, ADP/GDP/CDP/UDP => dATP/dGTP/dCTP/dUTP (module M00053, partly present)
1. ADP => dADP. dADP + Thioredoxin disulfide + H2O <=> Thioredoxin + ADP (R02017, EC 1.17.4.1). Catalysed by ribonucleoside-diphosphate reductase alpha chain: SJ05684_c15770.
2. dADP => dATP. ATP + dADP <=> ADP + dATP (R01137, EC 2.7.4.6). Catalysed by nucleoside-diphosphate kinase: SJ05684_c08080.
3. New starting compound: GDP => dGDP. dGDP + Thioredoxin disulfide + H2O <=> GDP + Thioredoxin (R02019, EC 1.17.4.1). Catalysed by ribonucleoside-diphosphate reductase alpha chain: SJ05684_c15770.
4. dGDP => dGTP. ATP + dGDP <=> ADP + dGTP (R01857, EC 2.7.4.6). Catalysed by nucleoside-diphosphate kinase: SJ05684_c08080.
5. New starting compound: CDP => dCDP. dCDP + Thioredoxin disulfide + H2O <=> Thioredoxin + CDP (R02024, EC 1.17.4.1). Catalysed by ribonucleoside-diphosphate reductase alpha chain: SJ05684_c15770.
6. dCDP <=> dCTP. ATP + dCDP <=> ADP + dCTP (R02326, EC 2.7.4.6). Catalysed by nucleoside-diphosphate kinase: SJ05684_c08080.
7. New starting compound: UDP => dUDP. Reaction R02018 (SJ05684_c15770), as in step 1 of module M00938.
8. dUDP <=> dUTP. Reaction R02331 (SJ05684_c08080), as in step 2 of module M00938.

Further reactions
- Uracil => (Z)-3-Ureidoacrylate peracid. Uracil + Reduced FMN + Oxygen <=> (Z)-3-Ureidoacrylate peracid + FMN (R09936, EC 1.14.99.46). Catalysed by flavin reductase: SJ05684_b51270.
- Uracil => UMP. UMP + Diphosphate <=> Uracil + 5-Phospho-alpha-D-ribose 1-diphosphate (R00966, EC 2.4.2.9). Catalysed by uracil phosphoribosyltransferase: SJ05684_c34740.
- UMP => Uridine. UMP + H2O <=> Uridine + Orthophosphate (R00963, EC 3.1.3.5). Catalysed by 5'/3'-nucleotidase: SJ05684_c13810; 5'-nucleotidase / UDP-sugar diphosphatase: SJ05684_c28250.
- Uracil <=> Pseudouridine 5'-phosphate. Uracil + D-Ribose 5-phosphate <=> Pseudouridine 5'-phosphate + H2O (R01055, EC 4.2.1.70). Catalysed by pseudouridylate synthase: SJ05684_c16910.
- dUMP => dUDP. ATP + dUMP <=> ADP + dUDP (R02098, EC 2.7.4.9). Catalysed by dTMP kinase: SJ05684_c15140.
- dUMP => Deoxyuridine. dUMP + H2O <=> Deoxyuridine + Orthophosphate (R02102, EC 3.1.3.5, 3.1.3.89). Catalysed by 5'/3'-nucleotidase: SJ05684_c13810; 5'-nucleotidase: SJ05684_c07470; 5'-nucleotidase / UDP-sugar diphosphatase: SJ05684_c28250.
- Deoxyuridine => dUMP. ATP + Deoxyuridine <=> ADP + dUMP (R02099, EC 2.7.1.21). Catalysed by thymidine kinase: SJ05684_c24440.
- Deoxyuridine <=> Uracil. Deoxyuridine + Orthophosphate <=> Uracil + 2-Deoxy-D-ribose 1-phosphate (R02484, EC 2.4.2.4). Catalysed by thymidine phosphorylase: SJ05684_c34720.
- dTMP => Thymidine. dTMP + H2O <=> Thymidine + Orthophosphate (R01569, EC 3.1.3.5, 3.1.3.89). Catalysed by 5'/3'-nucleotidase: SJ05684_c13810; 5'-nucleotidase: SJ05684_c07470; 5'-nucleotidase / UDP-sugar diphosphatase: SJ05684_c28250.
- Thymidine => dTMP. ATP + Thymidine <=> ADP + dTMP (R01567, EC 2.7.1.21). Catalysed by thymidine kinase: SJ05684_c24440.
- Thymidine <=> Thymine + 2-Deoxy-D-ribose 1-phosphate. Thymidine + Orthophosphate <=> Thymine + 2-Deoxy-D-ribose 1-phosphate (R01570, EC 2.4.2.4). Catalysed by thymidine phosphorylase: SJ05684_c34720.
- dTTP => dTMP. dTTP + H2O <=> dTMP + Diphosphate (R11323, EC 3.6.1.9, 3.6.1.-). Catalysed by nucleoside triphosphate diphosphatase: SJ05684_c13110; nucleoside triphosphate pyrophosphatase: SJ05684_c33700, SJ05684_c02120.
- UTP => UMP. UTP + H2O <=> UMP + Diphosphate (R00662, EC 3.6.1.9, 3.6.1.-). Catalysed by nucleoside triphosphate diphosphatase: SJ05684_c13110; nucleoside triphosphate pyrophosphatase: SJ05684_c33700, SJ05684_c02120.
- CTP => CMP. CTP + H2O <=> CMP + Diphosphate (R00515, EC 3.6.1.9, 3.6.1.-). Catalysed by nucleoside triphosphate diphosphatase: SJ05684_c13110; nucleoside triphosphate pyrophosphatase: SJ05684_c33700, SJ05684_c02120.
- Cytosine => Uracil. Cytosine + H2O <=> Uracil + Ammonia (R00974, EC 3.5.4.1). Catalysed by cytosine/creatinine deaminase: SJ05684_b56550.
- CMP => Cytidine. CMP + H2O <=> Cytidine + Orthophosphate (R00511, EC 3.1.3.5). Catalysed by 5'/3'-nucleotidase: SJ05684_c13810; 5'-nucleotidase / UDP-sugar diphosphatase: SJ05684_c28250.
- CMP <=> CDP. ATP + CMP <=> ADP + CDP (R00512, EC 2.7.4.25). Catalysed by CMP/dCMP kinase: SJ05684_c35910.
- dCMP => Deoxycytidine. dCMP + H2O <=> Deoxycytidine + Orthophosphate (R01664, EC 3.1.3.5, 3.1.3.89). Catalysed by 5'/3'-nucleotidase: SJ05684_c13810; 5'-nucleotidase: SJ05684_c07470; 5'-nucleotidase / UDP-sugar diphosphatase: SJ05684_c28250.
- dCMP <=> dCDP. ATP + dCMP <=> ADP + dCDP (R01665, EC 2.7.4.25). Catalysed by CMP/dCMP kinase: SJ05684_c35910.
- 2'-Deoxy-5-hydroxymethylcytidine-5'-diphosphate => 2'-Deoxy-5-hydroxymethylcytidine-5'-triphosphate. 2'-Deoxy-5-hydroxymethylcytidine-5'-diphosphate + ATP <=> 2'-Deoxy-5-hydroxymethylcytidine-5'-triphosphate + ADP (R00139, EC 2.7.4.6). Catalysed by nucleoside-diphosphate kinase: SJ05684_c08080.
- Deoxycytidine => Deoxyuridine. Deoxycytidine + H2O <=> Deoxyuridine + Ammonia (R02485, EC 3.5.4.5). Catalysed by cytidine deaminase: SJ05684_c34700.
- dCTP => dUTP. dCTP + H2O <=> dUTP + Ammonia (R02325, EC 3.5.4.13). Catalysed by dCTP deaminase: SJ05684_c01320.
- Cytidine => Uridine. Cytidine + H2O <=> Uridine + Ammonia (R01878, EC 3.5.4.5). Catalysed by cytidine deaminase: SJ05684_c34700.
- 5-Methylcytosine => Thymine. 5-Methylcytosine + H2O <=> Thymine + Ammonia (R01411, EC 3.5.4.1). Catalysed by cytosine/creatinine deaminase: SJ05684_b56550.
- 2',3'-Cyclic UMP => 3'-UMP. 2',3'-Cyclic UMP + H2O <=> 3'-UMP (R03538, EC 3.1.4.16). Catalysed by 2',3'-cyclic-nucleotide 2'-phosphodiesterase / 3'-nucleotidase: SJ05684_c14900; 2',3'-cyclic-nucleotide 2'-phosphodiesterase: SJ05684_c27770.
- 3'-UMP => Uridine. 3'-UMP + H2O <=> Uridine + Orthophosphate (R01877, EC 3.1.3.6). Catalysed by 2',3'-cyclic-nucleotide 2'-phosphodiesterase / 3'-nucleotidase: SJ05684_c14900; 5'/3'-nucleotidase: SJ05684_c13810.
- 2',3'-Cyclic CMP => 3'-CMP. 2',3'-Cyclic CMP + H2O <=> 3'-CMP (R03929, EC 3.1.4.16). Catalysed by 2',3'-cyclic-nucleotide 2'-phosphodiesterase / 3'-nucleotidase: SJ05684_c14900; 2',3'-cyclic-nucleotide 2'-phosphodiesterase: SJ05684_c27770.
- 3'-CMP => Cytidine. 3'-CMP + H2O <=> Cytidine + Orthophosphate (R02370, EC 3.1.3.6). Catalysed by 2',3'-cyclic-nucleotide 2'-phosphodiesterase / 3'-nucleotidase: SJ05684_c14900; 5'/3'-nucleotidase: SJ05684_c13810.

Modules complete in this genome
- Pyrimidine degradation, uracil => beta-alanine, thymine => 3-aminoisobutanoate (M00046)
- Pyrimidine ribonucleotide biosynthesis, UMP => UDP/UTP,CDP/CTP (M00052)
